Lysine degradation - Bubalus kerabau (carabao)
KEGG pathway bke00310
Organism: Bubalus kerabau (carabao) (Eukaryotes > Animals > Mammals > Artiodactyla)
Derived from the reference map by orthology, which does not show that the pathway is active here.
Only part of this genome's gene assignments is listed here.
Class: Metabolism > Amino acid metabolism

Lysine degradation, lysine => saccharopine => acetoacetyl-CoA (module M00032, complete in this genome)
Step 1: L-Lysine => N6-(L-1,3-Dicarboxypropyl)-L-lysine. N6-(L-1,3-Dicarboxypropyl)-L-lysine + NADP+ + H2O <=> L-Lysine + 2-Oxoglutarate + NADPH + H+ (R00716, EC 1.5.1.8). Catalysed by alpha-aminoadipic semialdehyde synthase: AASS (129659442).
Step 2: N6-(L-1,3-Dicarboxypropyl)-L-lysine <=> L-2-Aminoadipate 6-semialdehyde. N6-(L-1,3-Dicarboxypropyl)-L-lysine + NAD+ + H2O <=> L-Glutamate + L-2-Aminoadipate 6-semialdehyde + NADH + H+ (R02313, EC 1.5.1.9). Catalysed by alpha-aminoadipic semialdehyde synthase: AASS.
Step 3: L-2-Aminoadipate 6-semialdehyde => L-2-Aminoadipate. L-2-Aminoadipate 6-semialdehyde + NAD+ + H2O <=> L-2-Aminoadipate + NADH + H+ (R03102, EC 1.2.1.31). Catalysed by aldehyde dehydrogenase family 7 member A1: ALDH7A1 (129629016). Alternatively: L-2-Aminoadipate 6-semialdehyde + NADP+ + H2O <=> L-2-Aminoadipate + NADPH + H+ (R03103, EC 1.2.1.31). Catalysed by aldehyde dehydrogenase family 7 member A1: ALDH7A1.
Step 4: L-2-Aminoadipate <=> 2-Oxoadipate. L-2-Aminoadipate + 2-Oxoglutarate <=> 2-Oxoadipate + L-Glutamate (R01939, EC 2.6.1.39). Catalysed by kynurenine/2-aminoadipate aminotransferase: 129649796.
Step 5: 2-Oxoadipate + Enzyme N6-(lipoyl)lysine => [Dihydrolipoyllysine-residue succinyltransferase] S-glutaryldihydrolipoyllysine. 2-Oxoadipate + Enzyme N6-(lipoyl)lysine <=> [Dihydrolipoyllysine-residue succinyltransferase] S-glutaryldihydrolipoyllysine + CO2 (R01940, EC 1.2.4.-). Catalysed by 2-oxoadipate dehydrogenase E1 component: DHTKD1 (129625364). Alternatively: 2-Oxoadipate + Thiamin diphosphate <=> 4-Carboxy-1-hydroxybutyryl-ThPP + CO2 (R13166, EC 1.2.4.-). Catalysed by 2-oxoadipate dehydrogenase E1 component: DHTKD1. Then: 4-Carboxy-1-hydroxybutyryl-ThPP + Enzyme N6-(lipoyl)lysine <=> [Dihydrolipoyllysine-residue succinyltransferase] S-glutaryldihydrolipoyllysine + Thiamin diphosphate (R13167, EC 1.2.4.-). Catalysed by 2-oxoadipate dehydrogenase E1 component: DHTKD1.
Step 6: [Dihydrolipoyllysine-residue succinyltransferase] S-glutaryldihydrolipoyllysine => Glutaryl-CoA. Glutaryl-CoA + Enzyme N6-(dihydrolipoyl)lysine <=> CoA + [Dihydrolipoyllysine-residue succinyltransferase] S-glutaryldihydrolipoyllysine (R02571, EC 2.3.1.61). Catalysed by 2-oxoglutarate dehydrogenase E2 component (dihydrolipoamide succinyltransferase): DLST (129621803).
  Alternative to steps 5-6: 2-Oxoadipate => Glutaryl-CoA. 2-Oxoadipate + CoA + NAD+ <=> Glutaryl-CoA + CO2 + NADH + H+ (R01933, EC 1.2.1.-). Catalysed by dihydrolipoyl dehydrogenase: DLD (129659148); 2-oxoglutarate dehydrogenase E2 component (dihydrolipoamide succinyltransferase): DLST; 2-oxoadipate dehydrogenase E1 component: DHTKD1.
Step 7: New starting compound: Enzyme N6-(dihydrolipoyl)lysine => Enzyme N6-(lipoyl)lysine. Enzyme N6-(dihydrolipoyl)lysine + NAD+ <=> Enzyme N6-(lipoyl)lysine + NADH + H+ (R07618, EC 1.8.1.4). Catalysed by dihydrolipoyl dehydrogenase: DLD.
Step 8: From the product of step 6: Glutaryl-CoA => Crotonoyl-CoA. Glutaryl-CoA + Electron-transferring flavoprotein <=> Crotonoyl-CoA + Reduced electron-transferring flavoprotein + CO2 (R02488, EC 1.3.8.6). Catalysed by glutaryl-CoA dehydrogenase: GCDH (129625202).
Step 9: Crotonoyl-CoA => (S)-3-Hydroxybutanoyl-CoA. (S)-3-Hydroxybutanoyl-CoA <=> Crotonoyl-CoA + H2O (R03026, EC 4.2.1.17). Catalysed by enoyl-CoA hydratase: ECHS1 (129636691); enoyl-CoA hydratase / 3-hydroxyacyl-CoA dehydrogenase / 3,2-trans-enoyl-CoA isomerase: EHHADH (129643770); enoyl-CoA hydratase / long-chain 3-hydroxyacyl-CoA dehydrogenase: HADHA (129623377).
Step 10: (S)-3-Hydroxybutanoyl-CoA <=> Acetoacetyl-CoA. (S)-3-Hydroxybutanoyl-CoA + NAD+ <=> Acetoacetyl-CoA + NADH + H+ (R01975, EC 1.1.1.35). Catalysed by 3-hydroxyacyl-CoA dehydrogenase: HADH (129657583); enoyl-CoA hydratase / 3-hydroxyacyl-CoA dehydrogenase / 3,2-trans-enoyl-CoA isomerase: EHHADH.

Further reactions
  Acetoacetyl-CoA => Acetyl-CoA. 2 Acetyl-CoA <=> CoA + Acetoacetyl-CoA (R00238, EC 2.3.1.9). Catalysed by acetyl-CoA C-acetyltransferase: ACAT2 (129620227), ACAT1 (129628376).
  L-Pipecolate => (S)-2,3,4,5-Tetrahydropyridine-2-carboxylate. L-Pipecolate + Oxygen <=> (S)-2,3,4,5-Tetrahydropyridine-2-carboxylate + Hydrogen peroxide (R02204, EC 1.5.3.7). Catalysed by sarcosine oxidase / L-pipecolate oxidase: PIPOX (129651368).
  Protein lysine => Procollagen 5-hydroxy-L-lysine. Protein lysine + 2-Oxoglutarate + Oxygen <=> Procollagen 5-hydroxy-L-lysine + Succinate + CO2 (R03376, EC 1.14.11.4). Catalysed by procollagen-lysine,2-oxoglutarate 5-dioxygenase 1: PLOD1 (129653040); procollagen-lysine,2-oxoglutarate 5-dioxygenase 2: PLOD2 (129644072); lysyl hydroxylase/galactosyltransferase/glucosyltransferase: PLOD3 (129637409).
  Procollagen 5-hydroxy-L-lysine => 5-(D-Galactosyloxy)-L-lysine-procollagen. UDP-alpha-D-galactose + Procollagen 5-hydroxy-L-lysine <=> UDP + 5-(D-Galactosyloxy)-L-lysine-procollagen (R03380, EC 2.4.1.50). Catalysed by collagen beta-1,O-galactosyltransferase: COLGALT1 (129623781), COLGALT2 (129653342); lysyl hydroxylase/galactosyltransferase/glucosyltransferase: PLOD3.
  L-Hydroxylysine => 5-Phosphooxy-L-lysine. GTP + L-Hydroxylysine <=> GDP + 5-Phosphooxy-L-lysine (R03378, EC 2.7.1.81). Catalysed by hydroxylysine kinase: HYKK (129633856).
  Protein lysine => Protein N6-methyl-L-lysine. Protein lysine + S-Adenosyl-L-methionine <=> Protein N6-methyl-L-lysine + S-Adenosyl-L-homocysteine (R03875, EC 2.1.1.354, 2.1.1.355, 2.1.1.356, 2.1.1.357, 2.1.1.359, 2.1.1.360, 2.1.1.361, 2.1.1.364, 2.1.1.367, 2.1.1.370, 2.1.1.371, 2.1.1.60). Catalysed by [histone H3]-lysine9 N-methyltransferase (ecotropic virus integration site 1 protein): MECOM (129643906); [histone H3]-lysine4 N-trimethyltransferase ASH1L: ASH1L (129654642); [histone H3]-lysine4 N-trimethyltransferase MLL1: KMT2A (129628772); [histone H3]-lysine4 N-trimethyltransferase MLL2: KMT2D (129653180); [histone H3]-lysine4 N-trimethyltransferase MLL3: KMT2C (129659685); [histone H3]-lysine4 N-trimethyltransferase MLL5: KMT2E (129659105); [histone H3]-lysine9 N-trimethyltransferase SUV39H: SUV39H2 (129625462), SUV39H1 (129639201); [histone H3]-lysine4 N-trimethyltransferase SETD1: SETD1B (129629815), SETD1A (129637470); [histone H3]-lysine36 N-trimethyltransferase: SETD2 (129635448); [histone H3]-lysine36 N-dimethyltransferase NSD2: NSD2 (129658176); [histone H3]-lysine4 N-dimethyltransferase / [histone H3]-lysine27 N-dimethyltransferase: NSD3 (129643000); [histone H3]-lysine4/36 N-trimethyltransferase SMYD: SMYD1 (129623163), SMYD2 (129653380); [histone H3]-lysine79 N-trimethyltransferase: DOT1L (129628237); [histone H4]-lysine20 N-methyltransferase SETD8: KMT5A (129629723); [histone H3]-lysine27 N-trimethyltransferase EZH2: EZH2 (129659642); [histone H3]-lysine4 N-methyltransferase: SETD7 (129630153); [histone H3]-lysine9 N-trimethyltransferase PRDM2: PRDM2 (129653200); [histone H3]-lysine36 N-dimethyltransferase SETMAR: 129635561; [histone H3]-lysine4 N-trimethyltransferase MLL4: KMT2B (129632129); [histone H3]-lysine36 N-dimethyltransferase NSD1: NSD1 (129630522); [histone H3]-lysine27 N-trimethyltransferase EZH1: EZH1 (129648959); calmodulin-lysine N-methyltransferase: CAMKMT (129622996); [histone H4]-lysine20 N-methyltransferase PRDM6: PRDM6 (129629515); [histone H3]-lysine9 N-methyltransferase: PRDM16 (129653133).
  Protein N6-methyl-L-lysine => Protein N6,N6-dimethyl-L-lysine. S-Adenosyl-L-methionine + Protein N6-methyl-L-lysine <=> S-Adenosyl-L-homocysteine + Protein N6,N6-dimethyl-L-lysine (R04866, EC 2.1.1.354, 2.1.1.355, 2.1.1.356, 2.1.1.357, 2.1.1.359, 2.1.1.360, 2.1.1.370, 2.1.1.371, 2.1.1.60). Catalysed by [histone H3]-lysine4 N-trimethyltransferase ASH1L: ASH1L; [histone H3]-lysine4 N-trimethyltransferase MLL1: KMT2A; [histone H3]-lysine4 N-trimethyltransferase MLL2: KMT2D; [histone H3]-lysine4 N-trimethyltransferase MLL3: KMT2C; [histone H3]-lysine4 N-trimethyltransferase MLL5: KMT2E; [histone H3]-lysine9 N-trimethyltransferase SUV39H: SUV39H2, SUV39H1; [histone H3]-lysine4 N-trimethyltransferase SETD1: SETD1B, SETD1A; [histone H3]-lysine36 N-trimethyltransferase: SETD2; [histone H3]-lysine36 N-dimethyltransferase NSD2: NSD2; [histone H3]-lysine4 N-dimethyltransferase / [histone H3]-lysine27 N-dimethyltransferase: NSD3; [histone H3]-lysine4/36 N-trimethyltransferase SMYD: SMYD1, SMYD2; [histone H3]-lysine79 N-trimethyltransferase: DOT1L; [histone H3]-lysine27 N-trimethyltransferase EZH2: EZH2; [histone H3]-lysine9 N-trimethyltransferase PRDM2: PRDM2; [histone H3]-lysine36 N-dimethyltransferase SETMAR: 129635561; [histone H3]-lysine4 N-trimethyltransferase MLL4: KMT2B; [histone H3]-lysine36 N-dimethyltransferase NSD1: NSD1; [histone H3]-lysine27 N-trimethyltransferase EZH1: EZH1; calmodulin-lysine N-methyltransferase: CAMKMT.
  Protein N6,N6-dimethyl-L-lysine => Protein N6,N6,N6-trimethyl-L-lysine. S-Adenosyl-L-methionine + Protein N6,N6-dimethyl-L-lysine <=> S-Adenosyl-L-homocysteine + Protein N6,N6,N6-trimethyl-L-lysine (R04867, EC 2.1.1.354, 2.1.1.355, 2.1.1.356, 2.1.1.359, 2.1.1.360, 2.1.1.366, 2.1.1.60). Catalysed by [histone H3]-lysine4 N-trimethyltransferase ASH1L: ASH1L; [histone H3]-lysine4 N-trimethyltransferase MLL1: KMT2A; [histone H3]-lysine4 N-trimethyltransferase MLL2: KMT2D; [histone H3]-lysine4 N-trimethyltransferase MLL3: KMT2C; [histone H3]-lysine4 N-trimethyltransferase MLL5: KMT2E; [histone H3]-lysine9 N-trimethyltransferase SUV39H: SUV39H2, SUV39H1; [histone H3]-N6,N6-dimethyl-lysine9 N-methyltransferase: SETDB1 (129654758); [histone H3]-lysine4 N-trimethyltransferase SETD1: SETD1B, SETD1A; [histone H3]-lysine36 N-trimethyltransferase: SETD2; [histone H3]-lysine36 N-dimethyltransferase NSD2: NSD2; [histone H3]-lysine4 N-dimethyltransferase / [histone H3]-lysine27 N-dimethyltransferase: NSD3; [histone H3]-lysine4/36 N-trimethyltransferase SMYD: SMYD1, SMYD2; [histone H3]-lysine79 N-trimethyltransferase: DOT1L; [histone H3]-lysine27 N-trimethyltransferase EZH2: EZH2; [histone H3]-lysine9 N-trimethyltransferase PRDM2: PRDM2; [histone H3]-lysine4 N-trimethyltransferase MLL4: KMT2B; [histone H3]-lysine36 N-dimethyltransferase NSD1: NSD1; [histone H3]-lysine27 N-trimethyltransferase EZH1: EZH1; calmodulin-lysine N-methyltransferase: CAMKMT.
  N6,N6,N6-Trimethyl-L-lysine => (3S)-3-Hydroxy-N6,N6,N6-trimethyl-L-lysine. N6,N6,N6-Trimethyl-L-lysine + 2-Oxoglutarate + Oxygen <=> (3S)-3-Hydroxy-N6,N6,N6-trimethyl-L-lysine + Succinate + CO2 (R03451, EC 1.14.11.8). Catalysed by trimethyllysine dioxygenase: TMLHE (129638759).
  4-Trimethylammoniobutanal => 4-Trimethylammoniobutanoate. 4-Trimethylammoniobutanal + NAD+ + H2O <=> 4-Trimethylammoniobutanoate + NADH + H+ (R03283, EC 1.2.1.3, 1.2.1.47). Catalysed by aldehyde dehydrogenase (NAD+): ALDH2 (129630135), ALDH3A2 (129649208), ALDH1B1 (129650278); aldehyde dehydrogenase family 9 member A1: ALDH9A1 (129656568); aldehyde dehydrogenase family 7 member A1: ALDH7A1.

Modules complete in this genome
  Lysine degradation, lysine => saccharopine => acetoacetyl-CoA (M00032)
